Organism: Calamus simplicifolius
Source: MapMan bin assignment (PLAZA 5.0)

Genes assigned to this bin (3):
- CALSI_Maker00001606
- CALSI_Maker00008093
- CALSI_Maker00022339

MapMan bin: Nutrient uptake > nitrogen assimilation > nitrate uptake system > nitrate transceptor (NRT1.1)
Identifier: 25.1.2.1
Parent bin: Nutrient uptake > nitrogen assimilation > nitrate uptake system
